One subsystem of Minicystis-rosea (paromita98/RECONSTRUCTION-OF-GENOME-SCALE-METABOLIC-MODEL), a genome-scale metabolic model of Minicystis rosea: 4 reactions and 2 genes.

- D-glucose-6-phosphate <-> Inositol 3-phosphate in the cytosol. 1D-myo-inositol-3-phosphate lyase (isomerizing) (EC 5.5.1.4), encoded by NZ_CP016211_1_11679143_11680312 or NZ_CP016211_1_931383_930208. KEGG R07324; MetaNetX MNXR101575.
- 6-O-phosphonato-alpha-D-glucopyranose <-> Inositol 3-phosphate in the cytosol. 1D-myo-inositol-3-phosphate lyase (isomerizing) (EC 5.5.1.4), encoded by NZ_CP016211_1_11679143_11680312 or NZ_CP016211_1_931383_930208.
- beta-D-Glucose 6-phosphate <-> Inositol 3-phosphate in the cytosol. 1D-myo-inositol-3-phosphate lyase (isomerizing) (EC 5.5.1.4), encoded by NZ_CP016211_1_11679143_11680312 or NZ_CP016211_1_931383_930208.
- H2O + D-glucose-6-phosphate -> Phosphate + L-Inositol in the cytosol. myo-Inositol Synthesis (EC 5.5.1.4), encoded by NZ_CP016211_1_11679143_11680312 or NZ_CP016211_1_931383_930208.

Genes: NZ_CP016211_1_11679143_11680312, NZ_CP016211_1_931383_930208

Subsystem: 1D-myo-inositol hexakisphosphate biosynthesis III (Spirodela polyrrhiza)